Pathway: ATP-dependent chromatin remodeling - Oenanthe melanoleuca (Eastern black-eared wheatear)
KEGG pathway oma03082
Organism: Oenanthe melanoleuca (Eastern black-eared wheatear) (Eukaryotes > Animals > Birds > Passeriformes)
Genes are placed on KEGG's reference pathway by orthology. The organism may not use every step.
Class: Genetic Information Processing > Chromosome

## Genes
- POLE3 (130260064): DNA polymerase epsilon subunit 3 [K02326; EC 2.7.7.7]
- RUVBL1 (130258090): ruvB-like 1 [K04499; EC 5.6.2.4]
- UCHL5 (130255923): ubiquitin carboxyl-terminal hydrolase isozyme L5 isoform X1 [K05610; EC 3.4.19.12]
- 130257313: actin, cytoplasmic type 5 [K05692]
- ACTB (130259054): actin, cytoplasmic 1 [K05692]
- ACTG1 (130260338): actin, cytoplasmic 2 [K05692]
- HDAC2 (130251299): histone deacetylase 2 [K06067; EC 3.5.1.98]
- HDAC1 (130262361): histone deacetylase 1 [K06067; EC 3.5.1.98]
- TRRAP (130259152): transformation/transcription domain-associated protein [K08874]
- YY1 (130253527): transcriptional repressor protein YY1 [K09201]
- RBBP4 (130262174): histone-binding protein RBBP4 isoform X1 [K10752]
- 130258521: histone H2A type 2-B [K11251]
- 130261875: histone H2A.V [K11251]
- 130267117: histone H2A-IV [K11251]
- KAT5 (130262748): histone acetyltransferase KAT5 isoform X1 [K11304; EC 2.3.1.48]
- ING3 (130266166): inhibitor of growth protein 3 [K11319]
- EP400 (130259649): E1A-binding protein p400 [K11320; EC 5.6.2.-]
- BRD8 (130258652): bromodomain-containing protein 8 [K11321]
- 130258653: bromodomain-containing protein 8 [K11321]
- EPC1 (130249992): enhancer of polycomb-like protein [K11322]
- EPC2 (130255802): enhancer of polycomb-like protein [K11322]
- DMAP1 (130256348): DNA methyltransferase 1-associated protein 1 [K11324]
- MORF4L1 (130257528): mortality factor 4-like protein 1 [K11339]
- ACTL6A (130256855): actin-like protein 6A [K11340]
- YEATS4 (130248438): YEATS domain-containing protein 4 [K11341]
- MRGBP (130261442): MRG-binding protein [K11343]
- MEAF6 (130262330): chromatin modification-related protein EAF6 [K11344]
- MBD3 (130264402): methyl-CpG-binding domain protein 3 [K11591]
- CHD4 (130248205): chromodomain-helicase-DNA-binding protein 4 [K11643; EC 5.6.2.-]
- SMARCA4 (130263029): SWI/SNF-related matrix-associated actin-dependent regulator of chromatin subfamily A member 2/4 [K11647; EC 5.6.2.-]
- SMARCA2 (130264683): SWI/SNF-related matrix-associated actin-dependent regulator of chromatin subfamily A member 2/4 [K11647; EC 5.6.2.-]
- SMARCB1 (130259754): SWI/SNF-related matrix-associated actin-dependent regulator of chromatin subfamily B member 1 [K11648]
- 130266729: SWI/SNF-related matrix-associated actin-dependent regulator of chromatin subfamily B member 1 [K11648]
- SMARCC1 (130250362): SWI/SNF-related matrix-associated actin-dependent regulator of chromatin subfamily C [K11649]
- SMARCD3 (130249292): SWI/SNF-related matrix-associated actin-dependent regulator of chromatin subfamily D [K11650]
- SMARCD2 (130264195): SWI/SNF-related matrix-associated actin-dependent regulator of chromatin subfamily D [K11650]
- SMARCD1 (130265924): SWI/SNF-related matrix-associated actin-dependent regulator of chromatin subfamily D [K11650]
- SMARCE1 (130263994): SWI/SNF-related matrix-associated actin-dependent regulator of chromatin subfamily E member 1 [K11651]
- ACTL6B (130259383): actin-like protein 6B [K11652]
- ARID1B (130250657): AT-rich interactive domain-containing protein 1B isoform X1 [K11653]
- ARID1A (130262261): AT-rich interactive domain-containing protein 1A isoform X1 [K11653]
- SMARCA5 (130252272): SWI/SNF-related matrix-associated actin-dependent regulator of chromatin subfamily A member 5 [K11654; EC 5.6.2.-]
- BAZ1A (130253799): bromodomain adjacent to zinc finger domain protein 1A [K11655]
- CHRAC1 (130249174): chromatin accessibility complex protein 1 [K11656]
- RSF1 (130248289): remodeling and spacing factor 1 [K11657]
- BAZ1B (130260839): bromodomain adjacent to zinc finger domain protein 1B [K11658]
- RBBP7 (130258609): histone-binding protein RBBP7 [K11659]
- MTA3 (130251440): metastasis-associated protein MTA3 isoform X1 [K11660]
- MTA1 (130256249): metastasis-associated protein MTA1 isoform X1 [K11660]
- MTA2 (130262717): metastasis-associated protein MTA2 isoform X1 [K11660]
- ACTR6 (130262102): actin-related protein 6 [K11662]
- ZNHIT1 (130262877): zinc finger HIT domain-containing protein 1 [K11663]
- VPS72 (130262668): vacuolar protein sorting-associated protein 72 [K11664]
- INO80 (130254225): chromatin-remodeling ATPase INO80 [K11665; EC 5.6.2.-]
- INO80B (130252095): INO80 complex subunit B [K11666]
- INO80D (130255481): INO80 complex subunit D [K11668]
- NFRKB (130262383): nuclear factor related to kappa-B-binding protein [K11671]
- ACTR5 (130261418): actin-related protein 5 [K11672]
- ACTR8 (130258123): actin-related protein 8 [K11673]
- MCRS1 (130265703): microspherule protein 1 [K11674]
- BRD7 (130257687): bromodomain-containing protein 7 [K11723]
- SMARCA1 (130253237): SWI/SNF-related matrix-associated actin-dependent regulator of chromatin subfamily A member 1 [K11727; EC 5.6.2.-]
- BPTF (130260376): nucleosome-remodeling factor subunit BPTF [K11728]
- PBRM1 (130258185): protein polybromo-1 [K11757]
- ARID2 (130266396): AT-rich interactive domain-containing protein 2 [K11765]
- DPF2 (130262784): zinc finger protein ubi-d4 [K13196]
- BAZ2A (130265675): bromodomain adjacent to zinc finger domain protein 2A [K15224]
- SS18 (130249619): protein SSXT [K15623]
- SS18L1 (130261304): protein SSXT [K15623]
- BRD9 (130249734): bromodomain-containing protein 9 [K22184]
- PHF10 (130250684): BRG1-associated factor 45A [K22197]
- DPF3 (130254396): zinc finger protein neuro-d4/cer-d4 [K22198]
- 130266120: zinc finger protein neuro-d4/cer-d4 [K22198]
- GATAD2B (130263404): transcriptional repressor p66-beta isoform X1 [K23194]
- GATAD2A (130264304): transcriptional repressor p66-alpha [K23194]
- PHF6 (130252971): PHD finger protein 6 isoform X1 [K23310]
- BACC1 (130263315): chromatin complexes subunit BAP18 [K23406]
- BCL7A (130259746): B-cell CLL/lymphoma 7 protein [K25605]
- BCL7B (130260852): B-cell CLL/lymphoma 7 protein [K25605]
- BICRA (130263347): BRD4-interacting chromatin-remodeling complex-associated protein [K25612]
- 130265343: cat eye syndrome critical region protein 2 [K25830]
- CDK2AP1 (130259806): cyclin-dependent kinase 2-associated protein 1 [K26454]
